# Phenylalanine metabolism - Ornithinimicrobium cryptoxanthini
KEGG pathway ocp00360
Organism: Ornithinimicrobium cryptoxanthini (Prokaryotes > Bacteria > Actinomycetota > Ornithinimicrobium)
The steps and any description are KEGG's general ones. This genome's genes are matched to them by orthology.
Class: Metabolism > Amino acid metabolism

## Phenylacetate degradation, phenylaxetate => acetyl-CoA/succinyl-CoA (module M00878, partly present)
(1) Phenylacetic acid => Phenylacetyl-CoA. Reaction R02539. No gene is listed for this step.
(2) Phenylacetyl-CoA => 2-(1,2-Epoxy-1,2-dihydrophenyl)acetyl-CoA. Phenylacetyl-CoA + Oxygen + NADPH + H+ <=> 2-(1,2-Epoxy-1,2-dihydrophenyl)acetyl-CoA + H2O + NADP+ (R09838, EC 1.14.13.149). Catalysed by ring-1,2-phenylacetyl-CoA epoxidase subunit PaaA: paaA (NF557_12325); ring-1,2-phenylacetyl-CoA epoxidase subunit PaaB: paaB (NF557_12320); ring-1,2-phenylacetyl-CoA epoxidase subunit PaaC: paaC (NF557_12315); ring-1,2-phenylacetyl-CoA epoxidase subunit PaaD: paaJ (NF557_12310); ring-1,2-phenylacetyl-CoA epoxidase subunit PaaE: paaK (NF557_12305).
(3) 2-(1,2-Epoxy-1,2-dihydrophenyl)acetyl-CoA <=> 2-Oxepin-2(3H)-ylideneacetyl-CoA (R09837, EC 5.3.3.18). Catalysed by 2-(1,2-epoxy-1,2-dihydrophenyl)acetyl-CoA isomerase: NF557_04120.
(4) 2-Oxepin-2(3H)-ylideneacetyl-CoA => 3-Oxo-5,6-dehydrosuberyl-CoA semialdehyde. Reaction R09836. No gene is listed for this step.
(5) 3-Oxo-5,6-dehydrosuberyl-CoA semialdehyde => 3-Oxo-5,6-dehydrosuberyl-CoA. Reaction R09820. No gene is listed for this step.
(6) 3-Oxo-5,6-dehydrosuberyl-CoA => 5-Carboxy-2-pentenoyl-CoA. 3-Oxo-5,6-dehydrosuberyl-CoA + CoA <=> 5-Carboxy-2-pentenoyl-CoA + Acetyl-CoA (R09839, EC 2.3.1.223). Catalysed by 2-(1,2-epoxy-1,2-dihydrophenyl)acetyl-CoA isomerase: NF557_04120.
(7) 5-Carboxy-2-pentenoyl-CoA => (3S)-3-Hydroxyadipyl-CoA. 5-Carboxy-2-pentenoyl-CoA + H2O <=> (3S)-3-Hydroxyadipyl-CoA (R06942, EC 4.2.1.17). Catalysed by enoyl-CoA hydratase: NF557_13450.
(8) (3S)-3-Hydroxyadipyl-CoA => 3-Oxoadipyl-CoA. (3S)-3-Hydroxyadipyl-CoA + NAD+ <=> 3-Oxoadipyl-CoA + NADH + H+ (R06941, EC 1.1.1.157). Catalysed by 3-hydroxybutyryl-CoA dehydrogenase: NF557_00810, NF557_13875.
(9) 3-Oxoadipyl-CoA => Succinyl-CoA. Reaction R00829. No gene is listed for this step.

## Further reactions
- trans-Cinnamate => cis-3-(3-Carboxyethenyl)-3,5-cyclohexadiene-1,2-diol. trans-Cinnamate + Oxygen + NADH + H+ <=> cis-3-(3-Carboxyethenyl)-3,5-cyclohexadiene-1,2-diol + NAD+ (R06783, EC 1.14.12.19). Catalysed by 3-phenylpropionate/trans-cinnamate dioxygenase ferredoxin reductase component: NF557_06970; 3-phenylpropionate/trans-cinnamate dioxygenase ferredoxin component: NF557_09565.
- 2-Hydroxy-2,4-pentadienoate => 4-Hydroxy-2-oxopentanoate. 2-Hydroxy-2,4-pentadienoate + H2O <=> 4-Hydroxy-2-oxopentanoate (R02601, EC 4.2.1.80). Catalysed by 2-keto-4-pentenoate hydratase: NF557_14830, NF557_14870, NF557_15605.
- 4-Hydroxy-2-oxopentanoate => Acetaldehyde. Acetaldehyde + Pyruvate <=> 4-Hydroxy-2-oxopentanoate (R00750, EC 4.1.3.39). Catalysed by 4-hydroxy 2-oxovalerate aldolase: dmpG (NF557_14860), dmpG (NF557_15615).
- Acetaldehyde <=> Acetyl-CoA. Acetaldehyde + CoA + NAD+ <=> Acetyl-CoA + NADH + H+ (R00228, EC 1.2.1.10). Catalysed by acetaldehyde dehydrogenase: NF557_14865, NF557_15620.
- Phenylpropanoate => cis-3-(Carboxy-ethyl)-3,5-cyclo-hexadiene-1,2-diol. Phenylpropanoate + Oxygen + NADH + H+ <=> cis-3-(Carboxy-ethyl)-3,5-cyclo-hexadiene-1,2-diol + NAD+ (R06782, EC 1.14.12.19). Catalysed by 3-phenylpropionate/trans-cinnamate dioxygenase ferredoxin reductase component: NF557_06970; 3-phenylpropionate/trans-cinnamate dioxygenase ferredoxin component: NF557_09565.
- Phenylacetyl-CoA => Phenylacetic acid. Phenylacetyl-CoA + H2O <=> Phenylacetic acid + CoA (R09840, EC 3.1.2.-). Catalysed by acyl-CoA thioesterase: paaI (NF557_00805).
- Phenylpyruvate <=> L-Phenylalanine. L-Phenylalanine + 2-Oxoglutarate <=> Phenylpyruvate + L-Glutamate (R00694, EC 2.6.1.1, 2.6.1.9). Catalysed by aspartate aminotransferase: NF557_03500, NF557_05450; histidinol-phosphate aminotransferase: hisC (NF557_00860), hisC (NF557_08360).
- D-Phenylalanine => Phenylpyruvate. D-Phenylalanine + H2O + Quinone <=> Phenylpyruvate + Ammonia + Hydroquinone (R01374, EC 1.4.5.1). Catalysed by D-amino-acid dehydrogenase: NF557_01690.
- 2-Phenylacetamide => Phenylacetic acid. 2-Phenylacetamide + H2O <=> Phenylacetic acid + Ammonia (R02540, EC 3.5.1.4). Catalysed by amidase: NF557_17130.
